L-serine biosynthesis in Micromonas pusilla CCMP1545

Class: Amino-acid biosynthesis. Proteins placed by automatic annotation (unreviewed entries).

Sub-pathway: L-serine from 3-phospho-D-glycerate
Step 1 of 3: phosphoglycerate dehydrogenase (EC 1.1.1.95). Genes: MICPUCDRAFT_14394 (C1ML13)
  (2R)-3-phosphoglycerate + NAD(+) = 3-phosphooxypyruvate + NADH + H(+) [RHEA:12641]
Step 2 of 3: phosphoserine transaminase (EC 2.6.1.52). Genes: MICPUCDRAFT_35651 (C1N1Y0)
  O-phospho-L-serine + 2-oxoglutarate = 3-phosphooxypyruvate + L-glutamate [RHEA:14329]
Step 2 of 3: phosphoserine transaminase (EC 2.6.1.52). Genes: MICPUCDRAFT_24522 (C1MJ35)
  O-phospho-L-serine + 2-oxoglutarate = 3-phosphooxypyruvate + L-glutamate [RHEA:14329]
  4-(phosphooxy)-L-threonine + 2-oxoglutarate = (R)-3-hydroxy-2-oxo-4-phosphooxybutanoate + L-glutamate [RHEA:16573]
